Streptomycin biosynthesis - Nissabacter sp. SGAir0207
KEGG pathway nig00521
Organism: Nissabacter sp. SGAir0207 (Prokaryotes > Bacteria > Enterobacteria > Nissabacter)
Projected from a reference pathway through KEGG orthologs, so not all of it need apply to this organism.
Class: Metabolism > Biosynthesis of other secondary metabolites

## dTDP-L-Rha biosynthesis, Glc-1P => dTDP-L-Rha (module M00793, complete in this genome)
Step 1: D-Glucose 1-phosphate => dTDP-glucose. dTTP + D-Glucose 1-phosphate <=> Diphosphate + dTDP-glucose (R02328, EC 2.7.7.24). Catalysed by glucose-1-phosphate thymidylyltransferase: rfbA (C1N62_16575), rfbA (C1N62_06390).
Step 2: dTDP-glucose => dTDP-4-oxo-6-deoxy-D-glucose. dTDP-glucose <=> dTDP-4-oxo-6-deoxy-D-glucose + H2O (R06513, EC 4.2.1.46). Catalysed by dTDP-glucose 4,6-dehydratase: C1N62_06395.
Step 3: dTDP-4-oxo-6-deoxy-D-glucose <=> dTDP-4-dehydro-beta-L-rhamnose (R06514, EC 5.1.3.13). Catalysed by dTDP-4-dehydrorhamnose 3,5-epimerase: rfbC (C1N62_06400).
Step 4: dTDP-4-dehydro-beta-L-rhamnose => dTDP-L-rhamnose. dTDP-L-rhamnose + NADP+ <=> dTDP-4-dehydro-beta-L-rhamnose + NADPH + H+ (R02777, EC 1.1.1.133). Catalysed by dTDP-4-dehydrorhamnose reductase: rfbD (C1N62_06405).

## Further reactions
* D-Glucose 1-phosphate <=> D-Glucose 6-phosphate (R08639, EC 5.4.2.2). Catalysed by phosphoglucomutase: C1N62_11995.
* 1D-myo-Inositol 3-phosphate => myo-Inositol. 1D-myo-Inositol 3-phosphate + H2O <=> myo-Inositol + Orthophosphate (R01187, EC 3.1.3.25). Catalysed by myo-inositol-1(or 4)-monophosphatase: C1N62_03870.
* myo-Inositol => 2,4,6/3,5-Pentahydroxycyclohexanone. myo-Inositol + NAD+ <=> 2,4,6/3,5-Pentahydroxycyclohexanone + NADH + H+ (R01183, EC 1.1.1.18). Catalysed by myo-inositol 2-dehydrogenase / D-chiro-inositol 1-dehydrogenase: iolG (C1N62_19250), C1N62_22125, C1N62_00725.
* D-Glucose => D-Glucose 6-phosphate. ATP + D-Glucose <=> ADP + D-Glucose 6-phosphate (R00299, EC 2.7.1.2). Catalysed by glucokinase: C1N62_04615; glucokinase: C1N62_19125.

## Modules complete in this genome
* dTDP-L-Rha biosynthesis, Glc-1P => dTDP-L-Rha (M00793)
